# Glycine, serine and threonine metabolism - Rhopilema esculentum
KEGG pathway res00260
Organism: Rhopilema esculentum (Eukaryotes > Animals > other Eumetazoa > Cnidarians)
Derived from the reference map by orthology, which does not show that the pathway is active here.
Only part of this genome's gene assignments is listed here.
Class: Metabolism > Amino acid metabolism

[Serine biosynthesis, glycerate-3P => serine (module M00020, complete in this genome)]
(1) 3-Phospho-D-glycerate <=> 3-Phosphonooxypyruvate. 3-Phospho-D-glycerate + NAD+ <=> 3-Phosphonooxypyruvate + NADH + H+ (R01513, EC 1.1.1.95). Catalysed by D-3-phosphoglycerate dehydrogenase / 2-oxoglutarate reductase: 135682767.
(2) 3-Phosphonooxypyruvate <=> O-Phospho-L-serine. O-Phospho-L-serine + 2-Oxoglutarate <=> 3-Phosphonooxypyruvate + L-Glutamate (R04173, EC 2.6.1.52). Catalysed by phosphoserine aminotransferase: 135690202.
(3) O-Phospho-L-serine => L-Serine. O-Phospho-L-serine + H2O <=> L-Serine + Orthophosphate (R00582, EC 3.1.3.3). Catalysed by phosphoserine phosphatase: 135683714.

[Betaine biosynthesis, choline => betaine (module M00555, complete in this genome)]
(1) Choline => Betaine aldehyde. Choline + Acceptor <=> Betaine aldehyde + Reduced acceptor (R01025, EC 1.1.99.1). Catalysed by choline dehydrogenase: 135695435.
(2) Betaine aldehyde => Betaine. Betaine aldehyde + NAD+ + H2O <=> Betaine + NADH + 2 H+ (R02565, EC 1.2.1.8). Catalysed by aldehyde dehydrogenase family 7 member A1: 135687624. Alternatively: Betaine aldehyde + NADP+ + H2O <=> Betaine + NADPH + 2 H+ (R02566, EC 1.2.1.8). Catalysed by aldehyde dehydrogenase family 7 member A1: 135687624.

[Glycine cleavage system (module M00621, complete in this genome)]
(1) Glycine + Lipoylprotein <=> [Protein]-S8-aminomethyldihydrolipoyllysine + CO2 (R03425, EC 1.4.4.2). Catalysed by glycine cleavage system P protein (glycine dehydrogenase): 135694404.
(2) [Protein]-S8-aminomethyldihydrolipoyllysine + Tetrahydrofolate <=> Dihydrolipoylprotein + 5,10-Methylenetetrahydrofolate + Ammonia (R04125, EC 2.1.2.10). Catalysed by glycine cleavage system T protein (aminomethyltransferase): 135692824.
(3) Dihydrolipoylprotein => Lipoylprotein. Dihydrolipoylprotein + NAD+ <=> Lipoylprotein + NADH + H+ (R03815, EC 1.8.1.4). Catalysed by dihydrolipoyl dehydrogenase: 135686661.
(4) From the substrate of step 2: Glycine + Tetrahydrofolate => Ammonia + 5,10-Methylenetetrahydrofolate. Glycine + Tetrahydrofolate + NAD+ <=> 5,10-Methylenetetrahydrofolate + Ammonia + CO2 + NADH + H+ (R01221, EC 1.4.1.27). Catalysed by glycine cleavage system P protein (glycine dehydrogenase): 135694404; dihydrolipoyl dehydrogenase: 135686661; glycine cleavage system T protein (aminomethyltransferase): 135692824; glycine cleavage system H protein: 135690579.

[Betaine metabolism, animals, betaine => glycine (module M00974, complete in this genome)]
(1) Betaine => N,N-Dimethylglycine. Betaine + L-Homocysteine <=> N,N-Dimethylglycine + L-Methionine (R02821, EC 2.1.1.5). Catalysed by betaine-homocysteine S-methyltransferase: 135687789, 135688357, 135688409.
(2) N,N-Dimethylglycine => Sarcosine. N,N-Dimethylglycine + Tetrahydrofolate + Electron-transferring flavoprotein <=> Sarcosine + 5,10-Methylenetetrahydrofolate + Reduced electron-transferring flavoprotein (R01565, EC 1.5.8.4). Catalysed by dimethylglycine dehydrogenase: 135687788.
(3) Sarcosine => Glycine. Sarcosine + Tetrahydrofolate + Electron-transferring flavoprotein <=> Glycine + 5,10-Methylenetetrahydrofolate + Reduced electron-transferring flavoprotein (R00611, EC 1.5.8.3). Catalysed by sarcosine dehydrogenase: 135693684.

[Cysteine biosynthesis, homocysteine + serine => cysteine (module M00338, complete in this genome)]
(1) L-Serine + L-Homocysteine => L-Cystathionine. L-Serine + L-Homocysteine <=> L-Cystathionine + H2O (R01290, EC 4.2.1.22). Catalysed by cystathionine beta-synthase: 135684191.
(2) L-Cystathionine <=> L-Cysteine. L-Cystathionine + H2O <=> L-Cysteine + Ammonia + 2-Oxobutanoate (R01001, EC 4.4.1.1). Catalysed by cystathionine gamma-lyase: 135695104.

[Creatine pathway (module M00047, complete in this genome)]
(1) L-Arginine => Guanidinoacetate. L-Arginine + Glycine <=> L-Ornithine + Guanidinoacetate (R00565, EC 2.1.4.1). Catalysed by glycine amidinotransferase: 135686936, 135686937.
(2) Guanidinoacetate => Creatine. S-Adenosyl-L-methionine + Guanidinoacetate <=> S-Adenosyl-L-homocysteine + Creatine (R01883, EC 2.1.1.2). Catalysed by guanidinoacetate N-methyltransferase: 135685969.
(3) Creatine => Phosphocreatine. ATP + Creatine <=> ADP + Phosphocreatine (R01881, EC 2.7.3.2). Catalysed by creatine kinase: 135681382, 135683967, 135688832, 135689974.
(4) Phosphocreatine => Creatinine. Phosphocreatine <=> Creatinine + Orthophosphate (R07420). Non-enzymatic.

[Betaine degradation, bacteria, betaine => pyruvate (module M00975, partly present)]
(1) Betaine => N,N-Dimethylglycine. Reaction R13016.
(2) N,N-Dimethylglycine => Sarcosine. Reaction R01565 (135687788), as in step 2 of module M00974.
(3) Sarcosine => Glycine. Sarcosine + H2O + Oxygen <=> Glycine + Formaldehyde + Hydrogen peroxide (R00610, EC 1.5.3.1). Catalysed by sarcosine oxidase / L-pipecolate oxidase: 135683811, 135683994.
(4) Glycine <=> L-Serine. 5,10-Methylenetetrahydrofolate + Glycine + H2O <=> Tetrahydrofolate + L-Serine (R00945, EC 2.1.2.1). Catalysed by glycine hydroxymethyltransferase: 135682025, 135692113.
(5) L-Serine => Pyruvate. L-Serine <=> Pyruvate + Ammonia (R00220, EC 4.3.1.17, 4.3.1.19). Catalysed by threonine dehydratase: 135691781; L-serine/L-threonine ammonia-lyase: 135683120.

[Further reactions]
Glycine => Glyoxylate. Glycine + H2O + Oxygen <=> Glyoxylate + Ammonia + Hydrogen peroxide (R00366, EC 1.4.3.3). Catalysed by D-amino-acid oxidase: 135683803.
Glycine <=> Sarcosine. S-Adenosyl-L-methionine + Glycine <=> S-Adenosyl-L-homocysteine + Sarcosine (R00367, EC 2.1.1.20). Catalysed by glycine N-methyltransferase: 135689241.
Glycine <=> L-2-Amino-3-oxobutanoic acid. Acetyl-CoA + Glycine <=> CoA + L-2-Amino-3-oxobutanoic acid (R00371, EC 2.3.1.29). Catalysed by glycine C-acetyltransferase: 135681097.
Aminoacetone => Methylglyoxal. Aminoacetone + H2O + Oxygen <=> Methylglyoxal + Ammonia + Hydrogen peroxide (R02529, EC 1.4.3.4). Catalysed by monoamine oxidase: 135682505.
Glycine <=> Glyoxylate. Glycine + 2-Oxoglutarate <=> Glyoxylate + L-Glutamate (R00372, EC 2.6.1.44). Catalysed by alanine-glyoxylate transaminase / (R)-3-amino-2-methylpropionate-pyruvate transaminase: 135691333.
Glycine => 5-Aminolevulinate. Succinyl-CoA + Glycine <=> 5-Aminolevulinate + CoA + CO2 (R00830, EC 2.3.1.37). Catalysed by 5-aminolevulinate synthase: 135692681.
L-Threonine => 2-Oxobutanoate. L-Threonine <=> 2-Oxobutanoate + Ammonia (R00996, EC 4.3.1.19). Catalysed by threonine dehydratase: 135691781; L-serine/L-threonine ammonia-lyase: 135683120.
L-Threonine => L-2-Amino-3-oxobutanoic acid. L-Threonine + NAD+ <=> L-2-Amino-3-oxobutanoic acid + NADH + H+ (R01465, EC 1.1.1.103). Catalysed by threonine 3-dehydrogenase: 135688929.
L-Serine => L-Cysteine. L-Serine + Hydrogen sulfide <=> L-Cysteine + H2O (R00891, EC 4.2.1.22). Catalysed by cystathionine beta-synthase: 135684191.
D-Glycerate <=> Hydroxypyruvate. D-Glycerate + NAD+ <=> Hydroxypyruvate + NADH + H+ (R01388, EC 1.1.1.81). Catalysed by glyoxylate/hydroxypyruvate reductase: 135680884.
D-Glycerate <=> Hydroxypyruvate. D-Glycerate + NADP+ <=> Hydroxypyruvate + NADPH + H+ (R01392, EC 1.1.1.79, 1.1.1.81). Catalysed by glyoxylate/hydroxypyruvate reductase: 135680884.
D-Glycerate => 2-Phospho-D-glycerate. D-Glycerate + ATP <=> 2-Phospho-D-glycerate + ADP (R08572, EC 2.7.1.165). Catalysed by glycerate 2-kinase: 135694711.
2-Phospho-D-glycerate <=> 3-Phospho-D-glycerate (R01518, EC 5.4.2.12). Catalysed by 2,3-bisphosphoglycerate-independent phosphoglycerate mutase: 135696271.

[Modules complete in this genome]
Serine biosynthesis, glycerate-3P => serine (M00020)
Cysteine biosynthesis, homocysteine + serine => cysteine (M00338)
Creatine pathway (M00047)
Betaine biosynthesis, choline => betaine (M00555)
Glycine cleavage system (M00621)
Betaine metabolism, animals, betaine => glycine (M00974)
